EMBL GEMs Kibdelosporangium aridum DSM 43828: Propanoate metabolism
Organism: Kibdelosporangium aridum DSM 43828
3 reactions and 15 genes.
The model file names no subsystems; reactions are grouped by the subsystem or pathway that their identifiers have in BiGG, VMH, KEGG or MetaCyc, so a group may be only a fragment of its pathway.

1. Acetyl-CoA synthase (propionate), EC 6.2.1.17
   ATP + Coenzyme A + Propionate (n-C3:0) -> AMP + Propanoyl-CoA + Diphosphate  (cytosol)
   Genes: WP_033389956.1 or WP_084427497.1 or WP_084429568.1 or WP_084430396.1

2. Propionyl-CoA carboxylase, EC 6.4.1.3
   ATP + Bicarbonate + Propanoyl-CoA -> ADP + H+ + (S)-Methylmalonyl-CoA + Phosphate  (cytosol)
   Genes: WP_084433563.1 or (WP_084424171.1 and WP_084425834.1) or (WP_084425835.1 and WP_084434291.1) or (WP_084425902.1 and WP_084429122.1) or (WP_084428036.1 and WP_084429310.1) or (WP_084429310.1 and WP_084434291.1)

3. (S)-Methylmalonate semialdehyde:NAD+ oxidoreductase (CoA-propanoylating), EC 1.2.1.27
   Coenzyme A + Nicotinamide adenine dinucleotide + (S)-Methylmalonate semialdehyde -> CO2 + Nicotinamide adenine dinucleotide - reduced + Propanoyl-CoA  (cytosol)
   Genes: WP_084426881.1 or WP_084432690.1

Genes: WP_033389956.1, WP_084427497.1, WP_084429568.1, WP_084430396.1, WP_084426881.1, WP_084432690.1, WP_084433563.1, WP_084424171.1, WP_084425834.1, WP_084425835.1, WP_084434291.1, WP_084425902.1, WP_084429122.1, WP_084428036.1, WP_084429310.1